Organism: Glycine max
Source: MapMan bin assignment (MapMan store resource 533)

Genes assigned to this bin (10):
LOC100777018 LOC100785003 LOC100791360 LOC100793326 LOC100794109 LOC100801626 LOC100805480 LOC100809614 LOC100809782 LOC100819016

MapMan bin: Cell division > asymmetric cell division > plasma membrane-to-nucleus signalling factor (BRX)
Identifier: 13.8.3
Parent bin: Cell division > asymmetric cell division
